A KEGG organism pathway
Organism: Plasmodium brasilianum (Eukaryotes > Protists > Alveolates > Apicomplexans)
Genes are placed on KEGG's reference pathway by orthology. The organism may not use every step.

## Reaction sequence 1 (genes listed for only part of it)
Step 1: L-Methionine => S-Adenosyl-L-methionine. Orthophosphate + Diphosphate + S-Adenosyl-L-methionine <=> ATP + L-Methionine + H2O (R00177, EC 2.5.1.6). Catalysed by S-adenosylmethionine synthetase: MKS88_002006 (92370094).
Step 2: S-Adenosyl-L-methionine => S-Adenosyl-L-homocysteine. S-Adenosyl-L-methionine + DNA cytosine <=> S-Adenosyl-L-homocysteine + 5-Methylcytosine in DNA (R04858, EC 2.1.1.37). Catalysed by DNA (cytosine-5)-methyltransferase 1: MKS88_000739 (92368829).
Step 3: S-Adenosyl-L-homocysteine => L-Homocysteine. S-Adenosyl-L-homocysteine + H2O <=> Adenosine + L-Homocysteine (R00192, EC 3.13.2.1). Catalysed by adenosylhomocysteinase: MKS88_003188 (92371275).
Step 4: L-Serine + L-Homocysteine => L-Cystathionine. Reaction R01290. No gene is listed for this step.

## Further reactions
  S-Adenosylmethioninamine => 5'-Methylthioadenosine. S-Adenosylmethioninamine + Putrescine <=> 5'-Methylthioadenosine + Spermidine (R01920, EC 2.5.1.16). Catalysed by spermidine synthase: MKS88_002892 (92370980).
  (S)-2-Aminobutanoate => gamma-L-Glutamyl-L-2-aminobutyrate. ATP + L-Glutamate + (S)-2-Aminobutanoate <=> ADP + Orthophosphate + gamma-L-Glutamyl-L-2-aminobutyrate (R10993, EC 6.3.2.2). Catalysed by glutamate---cysteine ligase catalytic subunit: MKS88_001974 (92370062).
  gamma-L-Glutamyl-L-2-aminobutyrate => Ophthalmate. ATP + gamma-L-Glutamyl-L-2-aminobutyrate + Glycine <=> ADP + Orthophosphate + Ophthalmate (R10994, EC 6.3.2.3). Catalysed by glutathione synthase: MKS88_003272 (92371359).
  3-Sulfino-L-alanine => 3-Sulfinylpyruvate. 3-Sulfino-L-alanine + 2-Oxoglutarate <=> 3-Sulfinylpyruvate + L-Glutamate (R02619, EC 2.6.1.1). Catalysed by aspartate aminotransferase, mitochondrial: MKS88_001216 (92369305).
  L-Cysteine <=> Mercaptopyruvate. L-Cysteine + 2-Oxoglutarate <=> Mercaptopyruvate + L-Glutamate (R00895, EC 2.6.1.3). Catalysed by cysteine transaminase: MKS88_001475 (92369563), MKS88_002565 (92370653).
  Mercaptopyruvate => Pyruvate. Mercaptopyruvate + Thioredoxin <=> Hydrogen sulfide + Pyruvate + Thioredoxin disulfide (R03105, EC 2.8.1.2). Catalysed by thiosulfate/3-mercaptopyruvate sulfurtransferase: MKS88_004805 (92372892).
  L-Cysteine <=> Mercaptopyruvate. L-Cysteine + 2-Oxoglutarate <=> Mercaptopyruvate + Glutamate (R00896, EC 2.6.1.1). Catalysed by aspartate aminotransferase, mitochondrial: MKS88_001216.
  L-Cysteate <=> 3-Sulfopyruvate. L-Cysteate + 2-Oxoglutarate <=> 3-Sulfopyruvate + L-Glutamate (R02433, EC 2.6.1.1). Catalysed by aspartate aminotransferase, mitochondrial: MKS88_001216.

This pathway is Cysteine and methionine metabolism - Plasmodium brasilianum.
KEGG pathway pbrs00270
Class: Metabolism > Amino acid metabolism
